(S)-3-hydroxy-3-methylglutaryl-CoA degradation in Asbolus verrucosus

Class: Metabolic intermediate metabolism. Proteins placed by automatic annotation (unreviewed entries).

Sub-pathway: acetoacetate from (S)-3-hydroxy-3-methylglutaryl-CoA
Step 1 of 1: hydroxymethylglutaryl-CoA lyase (EC 4.1.3.4). Genes: BDFB_003121 (A0A482V8C9)
  (3S)-3-hydroxy-3-methylglutaryl-CoA = acetoacetate + acetyl-CoA [RHEA:24404]
